C21-steroid hormone biosynthetic pathway
Mus musculus, Rat Genome Database Pathway Ontology annotations

Those metabolic reactions involved in the synthesis of C21-steroid hormones. Pregnenolone, the first C21 steroid derived from cholesterol, and progesterone, to which pregnenolone can be converted, provide the starting materials for the biosynthesis of C21, C19 and C18 steroid hormones. The C21 class includes glucocorticoids such as cortisol and mineralocorticoids such as aldosterone. Glucocorticoids and mineralocorticoids are collectively referred to as corticosteroids.

Identifier: PW:0000070
Parent terms: is a steroid hormone biosynthetic pathway
Child terms with annotated genes: mineralocorticoid biosynthetic pathway (8); glucocorticoid biosynthetic pathway (10)
Evidence codes: ISS sequence or structural similarity

Genes annotated directly (1):
- Cyp11b2 (cytochrome P450, family 11, subfamily b, polypeptide 2): ISS PMID:11832364

Further genes annotated to more specific terms (10):
- Cyp11a1 (cytochrome P450, family 11, subfamily a, polypeptide 1)
- Cyp11b1 (cytochrome P450, family 11, subfamily b, polypeptide 1)
- Cyp17a1 (cytochrome P450, family 17, subfamily a, polypeptide 1)
- Cyp21a1 (cytochrome P450, family 21, subfamily a, polypeptide 1)
- Fdx1 (ferredoxin 1)
- Fdxr (ferredoxin reductase)
- Hsd3b1 (hydroxy-delta-5-steroid dehydrogenase, 3 beta- and steroid delta-isomerase 1)
- Hsd3b2 (hydroxy-delta-5-steroid dehydrogenase, 3 beta- and steroid delta-isomerase 2)
- Por (cytochrome p450 oxidoreductase)
- Star (steroidogenic acute regulatory protein)
